Organism: Medicago truncatula
Source: MapMan bin assignment (PLAZA 5.0)

Genes assigned to this bin (1):
- Medtr4g120220

MapMan bin: Amino acid metabolism > degradation > branched-chain amino acid > branched-chain alpha-keto acid dehydrogenase complex > lipoamide acyltransferase component E2
Identifier: 4.2.7.2.2
Parent bin: Amino acid metabolism > degradation > branched-chain amino acid > branched-chain alpha-keto acid dehydrogenase complex
